Organism: Sequoiadendron giganteum
Source: MapMan bin assignment (PLAZA 5.0)

Genes assigned to this bin (2):
- SEGI_25936
- SEGI_35106

MapMan bin: Lipid metabolism > glycerolipid biosynthesis > phosphatidylglycerol > CDP-diacylglycerol synthase
Identifier: 5.2.7.1
Parent bin: Lipid metabolism > glycerolipid biosynthesis > phosphatidylglycerol
